# Lipid metabolism > glycerolipid biosynthesis > phosphatidylethanolamine > extramitochondrial phosphatidylserine decarboxylation pathway

Organism: Trochodendron aralioides
Source: MapMan bin assignment (PLAZA 5.0)

Lipid metabolism > glycerolipid biosynthesis > phosphatidylethanolamine > extramitochondrial phosphatidylserine decarboxylation pathway > phosphatidylserine decarboxylase (1):
- TAR625G1066

Identifier: 5.2.4.2
Parent bin: Lipid metabolism > glycerolipid biosynthesis > phosphatidylethanolamine
Child terms with annotated genes: Lipid metabolism > glycerolipid biosynthesis > phosphatidylethanolamine > extramitochondrial phosphatidylserine decarboxylation pathway > phosphatidylserine decarboxylase (1)
